# Nitrogen metabolism - Dermacentor albipictus (winter tick)
KEGG pathway dalb00910
Organism: Dermacentor albipictus (winter tick) (Eukaryotes > Animals > other Arthropods > Chelicerates)
Genes are placed on KEGG's reference pathway by orthology. The organism may not use every step.
Class: Metabolism > Energy metabolism

The biological process of the nitrogen cycle is a complex interplay among different microorganisms catalyzing different reactions, where nitrogen is found in various oxidation states ranging from +5 in nitrate to -3 in ammonia. The core nitrogen cycle involves four reduction pathways and two oxidation pathways. Nitrogen fixation is the process of reducing atmospheric molecular nitrogen to ammonia, a biologically useful reduced form incorporated into amino acids and other vital compounds. The ability of fixing atmospheric nitrogen by the nitrogenase enzyme complex is present in restricted prokaryotes (diazotrophs). The other reduction pathways are assimilatory nitrate reduction and dissimilatory nitrate reduction both for conversion to ammonia, and denitrification. Denitrification is a respiration in which nitrate or nitrite is reduced as a terminal electron acceptor under low oxygen or anoxic conditions, producing gaseous nitrogen compounds (N2, NO and N2O) to the atmosphere. The two oxidation pathways are nitrification and anaerobic ammonium oxidation (anammox). Nitrification is the oxidation of ammonia (NH3) with oxygen into nitrite followed by the oxidation of nitrite into nitrate. The first step is performed by ammonia-oxidizing microorganisms (e.g., Nitrosomonas and Nitrosococcus) and the second step by nitrite-oxidizing microorganisms (e.g., Nitrobacter). Anammox is a biochemical process of oxidizing ammonium (NH4+) into dinitrogen gas (N2) using nitrite as an electron acceptor. It occurs in the anammoxosome, a membrane bound compartment inside the cytoplasm, of anammox bacteria (e.g., Planctomycetes).

## Reactions
Ammonia => L-Glutamine. ATP + L-Glutamate + Ammonia <=> ADP + Orthophosphate + L-Glutamine (R00253, EC 6.3.1.2). Catalysed by glutamine synthetase: 135906152, 139055433, 139055955, 139057255, 139057258, 139057261, Gs2 (139059054).
L-Glutamate <=> Ammonia. L-Glutamate + NAD+ + H2O <=> 2-Oxoglutarate + Ammonia + NADH + H+ (R00243, EC 1.4.1.3). Catalysed by glutamate dehydrogenase (NAD(P)+): Gdh (139049169).
L-Glutamate <=> Ammonia. L-Glutamate + NADP+ + H2O <=> 2-Oxoglutarate + Ammonia + NADPH + H+ (R00248, EC 1.4.1.3). Catalysed by glutamate dehydrogenase (NAD(P)+): Gdh.
L-Glutamine => L-Glutamate. 2 L-Glutamate + NAD+ <=> L-Glutamine + 2-Oxoglutarate + NADH + H+ (R00093, EC 1.4.1.14). Catalysed by glutamate synthase (NADH): 135899211.
CO2 => HCO3-. HCO3- + H+ <=> CO2 + H2O (R10092, EC 4.2.1.1). Catalysed by carbonic anhydrase: 135904706, 135910609, 135910667, 135910681, 135910717, 135912772, 135915456, 135918686, 139054128, 139055597, 139055602, 139055603, 139056260, 139056264; carbonic anhydrase 2: 139055572, 139055610; carbonic anhydrase 4: 135910668.
